MapMan bin: amino acid metabolism > degradation > branched chain group > leucine;lipid metabolism > lipid degradation > beta-oxidation
Species: Chlamydomonas reinhardtii
Database: MapMan bin assignment (MapMan 3, JGI v5.5)
Parent bin: amino acid metabolism > degradation > branched chain group > leucine;lipid metabolism > lipid degradation
Child terms with annotated genes: amino acid metabolism > degradation > branched chain group > leucine;lipid metabolism > lipid degradation > beta-oxidation > acyl CoA DH (1)

amino acid metabolism > degradation > branched chain group > leucine;lipid metabolism > lipid degradation > beta-oxidation > acyl CoA DH (1):
CHLRE_16g695100v5
